Organism: Salmo salar. Proteins placed by automatic annotation (unreviewed entries).

Sub-pathway: D-ribose 5-phosphate from beta-D-ribopyranose
Step 2 of 2: ribokinase (EC 2.7.1.15). Genes: RBSK (B5X886), rbks (A0A1S3SM61)
  D-ribose + ATP = D-ribose 5-phosphate + ADP + H(+) [RHEA:13697]

Not placed at a step:
Other members. Genes: rbks (A0A1S2X2E5)

Pathway: D-ribose degradation (carbohydrate metabolism) in Salmo salar.
